ATP9A: predicted functional interactions
Reactome functional interaction network. Organism: Homo sapiens.

- ATP9A has a predicted functional interaction (classifier score) with ATP10A (0.92), ATP10B (0.92), ATP10D (0.92), ATP11A (0.92), ATP11B (0.95), ATP11C (0.88), ATP8B2 (0.94), ATP8B3 (0.92), ATP8B4 (0.95), ATP9B (0.98), RAB7A (0.89).